# Amino acid metabolism > biosynthesis > glutamate family > glutamate-derived amino acids > arginine > carbamoyl phosphate synthetase heterodimer > small subunit

Organism: Prasinoderma coloniale
Source: MapMan bin assignment (PLAZA 5.0)

Genes assigned to this bin (1):
- PRCOL_00005740

Identifier: 4.1.1.1.2.1.2
Parent bin: Amino acid metabolism > biosynthesis > glutamate family > glutamate-derived amino acids > arginine > carbamoyl phosphate synthetase heterodimer
